EMBL GEMs Desulfatitalea tepidiphila S28bF: Alanine and Aspartate Metabolism
Organism: Desulfatitalea tepidiphila S28bF
6 reactions and 13 genes.
The model file names no subsystems; reactions are grouped by the subsystem or pathway that their identifiers have in BiGG, VMH, KEGG or MetaCyc, so a group may be only a fragment of its pathway.

- L-Alanine <=> D-Alanine in the cytosol. Alanine racemase (EC 5.1.1.1), encoded by WP_054033418.1.
- 2-Oxoglutarate + L-Alanine <=> L-Glutamate + Pyruvate in the cytosol. L-alanine transaminase (EC 2.6.1.2), encoded by WP_054030287.1 or WP_054031753.1 or WP_054033853.1.
- 2-Oxoglutarate + L-Aspartate <=> L-Glutamate + Oxaloacetate in the cytosol. Aspartate transaminase (EC 2.6.1.1), encoded by WP_054029411.1 or WP_054029811.1 or WP_054031753.1 or WP_054031880.1 or WP_054032295.1 or WP_054033992.1.
- 4-Phospho-L-aspartate + H+ + Nicotinamide adenine dinucleotide phosphate - reduced => L-Aspartate 4-semialdehyde + Nicotinamide adenine dinucleotide phosphate + Phosphate in the cytosol. Aspartate semialdehyde dehydrogenase  irreversible (EC 1.2.1.11), encoded by WP_054031169.1.
- L-Aspartate + ATP + L-Glutamine + H2O => AMP + L-Asparagine + L-Glutamate + H+ + Diphosphate in the cytosol. Asparagine synthase (glutamine-hydrolysing) (EC 6.3.5.4), encoded by WP_054029701.1 or WP_054032893.1.
- L-Aspartate => Fumarate + Ammonium in the cytosol. L-aspartase (EC 4.3.1.1), encoded by WP_054029882.1.

Genes: WP_054033418.1, WP_054030287.1, WP_054031753.1, WP_054033853.1, WP_054031169.1, WP_054029701.1, WP_054032893.1, WP_054029882.1, WP_054029411.1, WP_054029811.1, WP_054031880.1, WP_054032295.1, WP_054033992.1